Organism: Marinococcus luteus. Proteins placed by automatic annotation (unreviewed entries).

Sub-pathway: D-alanine from L-alanine
Step 1 of 1: alanine racemase (EC 5.1.1.1). Genes: SAMN05421781_1161 (A0A1H2SZ99)
  L-alanine = D-alanine [RHEA:20249]

Pathway: D-alanine biosynthesis (amino-acid biosynthesis) in Marinococcus luteus.
